# RNA biosynthesis > RNA polymerase II-dependent transcription > transcription co-activation > MEDIATOR complex > tail module > component MED14

Organism: Brachypodium distachyon
Source: MapMan bin assignment (PLAZA 5.0)

Genes assigned to this bin (1):
- LOC100829137 (mediator of RNA polymerase II transcription subunit 14)

Identifier: 15.3.4.4.3.4
Parent bin: RNA biosynthesis > RNA polymerase II-dependent transcription > transcription co-activation > MEDIATOR complex > tail module
